MapMan bin: Cell cycle organisation > mitosis and meiosis > meiotic recombination > DNA strand exchange > RPA presynaptic filament assembly factor complex
Species: Aegilops tauschii
Database: MapMan bin assignment (PLAZA 5.0)
Identifier: 13.3.5.4.4
Parent bin: Cell cycle organisation > mitosis and meiosis > meiotic recombination > DNA strand exchange
Child terms with annotated genes: Cell cycle organisation > mitosis and meiosis > meiotic recombination > DNA strand exchange > RPA presynaptic filament assembly factor complex > component RPA1 (5); Cell cycle organisation > mitosis and meiosis > meiotic recombination > DNA strand exchange > RPA presynaptic filament assembly factor complex > component RPA2 (3); Cell cycle organisation > mitosis and meiosis > meiotic recombination > DNA strand exchange > RPA presynaptic filament assembly factor complex > component RPA3 (2)

Cell cycle organisation > mitosis and meiosis > meiotic recombination > DNA strand exchange > RPA presynaptic filament assembly factor complex > component RPA1 (5):
- AET1Gv20235700
- AET4Gv20613200
- AET1Gv20209300
- AET6Gv20824400
- AET1Gv20067600

Cell cycle organisation > mitosis and meiosis > meiotic recombination > DNA strand exchange > RPA presynaptic filament assembly factor complex > component RPA2 (3):
- AET6Gv20610600
- AET7Gv21047100
- AET6Gv21000300

Cell cycle organisation > mitosis and meiosis > meiotic recombination > DNA strand exchange > RPA presynaptic filament assembly factor complex > component RPA3 (2):
AET3Gv20395100, AET3Gv20409600
